Nicotinate and nicotinamide metabolism in Marinobacter similis
Subsystem of KBase model GCF_000830985.1, a genome-scale metabolic model of Marinobacter similis. It holds 8 reactions and 4 genes.
The model file names no subsystems; reactions are grouped by the subsystem or pathway that their identifiers have in BiGG, VMH, KEGG or MetaCyc, so a group may be only a fragment of its pathway.

1. NADPH:NAD+ oxidoreductase (B-specific) (rxn00083_c0), EC 1.6.1.1, 1.6.1.2, 1.6.1.3
   NAD + NADPH <-> NADH + NADP  (cytosol)
   Genes: AU14_RS14395 or AU14_RS17355
   KEGG R00112

2. ATP:NAD+ 2'-phosphotransferase (rxn00077_c0), EC 2.7.1.23
   ATP + NAD <-> NADP + ADP + H+  (cytosol)
   Genes: AU14_RS15875
   KEGG R00104

3. Nicotinate D-ribonucleotide:diphosphate phosphoribosyltransferase (rxn01265_c0), EC 2.4.2.11
   PRPP + Niacin -> PPi + Nicotinate ribonucleotide  (cytosol)
   KEGG R01724

4. ATP:nicotinamide-nucleotide adenylyltransferase (rxn02155_c0), EC 2.7.7.1, 2.7.7.18
   ATP + Nicotinate ribonucleotide <-> PPi + Deamido-NAD  (cytosol)
   Genes: AU14_RS08635
   KEGG R03005

5. deamido-NAD+:ammonia ligase (AMP-forming) (rxn00138_c0), EC 6.3.1.5, 6.3.5.1
   ATP + NH3 + Deamido-NAD -> NAD + PPi + AMP + 2 H+  (cytosol)
   KEGG R00189

6. L-aspartate:NADP+ oxidoreductase (deaminating) (rxn05117_c0), EC 1.4.1.21
   NADP + L-Aspartate -> NADPH + 2 H+ + Iminoaspartate  (cytosol)
   KEGG R07407

7. glycerone phosphate:iminosuccinate alkyltransferase (cyclizing) (rxn02988_c0), EC 2.5.1.72
   Glycerone-phosphate + Iminoaspartate -> 2 H2O + Phosphate + Quinolinate  (cytosol)
   KEGG R04292

8. Nicotinate-nucleotide:pyrophosphate phosphoribosyltransferase (carboxylating) (rxn02402_c0), EC 2.4.2.19
   H+ + PRPP + Quinolinate -> CO2 + PPi + Nicotinate ribonucleotide  (cytosol)
   KEGG R03348

Genes: AU14_RS08635, AU14_RS14395, AU14_RS17355, AU14_RS15875